Protein export - Chryseobacterium balustinum
KEGG pathway cbp03060
Organism: Chryseobacterium balustinum (Prokaryotes > Bacteria > Bacteroidota > Chryseobacterium)
The steps and any description are KEGG's general ones. This genome's genes are matched to them by orthology.
Only part of this genome's gene assignments is listed here.
Class: Genetic Information Processing > Folding, sorting and degradation

The protein export is the active transport of proteins from the cytoplasm to the exterior of the cell, or to the periplasmic compartment in Gram-negative bacteria. The sec dependent pathway is the general protein export system that transports newly synthesized proteins into or across the cell membrane. The translocation channel is formed from a conserved trimeric membrane protein complex, called the Sec61/SecY complex. The twin-arginine translocation (Tat) pathway is another protein transport system that transports folded proteins in bacteria, archaea, and chloroplasts. Many Tat systems comprise three functionally different membrane proteins, TatA, TatB, and TatC, but TatA and TatE seem to have overlapping functions, with TatA having by far the more important role.

Genes:
* ffs (EB354_07380): signal recognition particle 4.5S RNA [K01983]
* secA (EB354_20590): preprotein translocase subunit SecA [K03070; EC 7.4.2.8]
* secE (EB354_00065): preprotein translocase subunit SecE [K03073]
* secG (EB354_01615): preprotein translocase subunit SecG [K03075]
* secY (EB354_17935): preprotein translocase subunit SecY [K03076]
* lepB (EB354_01880): signal peptidase I [K03100; EC 3.4.21.89]
* EB354_21325: lipoprotein signal peptidase [K03101; EC 3.4.23.36]
* EB354_06645: signal recognition particle protein [K03106; EC 3.6.5.4]
* ftsY (EB354_01045): fused signal recognition particle receptor [K03110]
* tatA (EB354_17560): sec-independent protein translocase protein TatA [K03116]
* tatC (EB354_06150): sec-independent protein translocase protein TatC [K03118]
* yajC (EB354_22290): preprotein translocase subunit YajC [K03210]
* yidC (EB354_16360): YidC/Oxa1 family membrane protein insertase [K03217]
* secD (EB354_09840): SecD/SecF fusion protein [K12257]
